228230.4 (emmamglass/ProbioticsAndWomensHealth): Fatty acid biosynthesis
Organism: Mycolicibacterium canariasense
44 reactions and 93 genes.
The model file names no subsystems; reactions are grouped by the subsystem or pathway that their identifiers have in BiGG, VMH, KEGG or MetaCyc, so a group may be only a fragment of its pathway.
The model names genes by KEGG entries, such as cmi:CMM_1115. These are probably homologs, not this organism's own genes.

reaction | equation | compartment | EC | gene rule | PMID
rxn31257_c: (3R)-3-Hydroxypalmitoyl-[acyl-carrier-protein]:NADP+ oxidoreductase | R-3-hydroxypalmitoyl-acyl-carrierprotein- + NADP + 2 H+ <-> 3-oxohexadecanoyl-acp + NADPH | cytosol | 1.1.1.100, 2.3.1.85, 2.3.1.86 | cmi:CMM_1115 or pyg:AWM70_19180 or bsd:BLASA_4409 or rhod:AOT96_05900 or mick:B1A86_00005720 or cvt:B843_03170 or pko:PKOR_18575 or myn:MyAD_04640 or sacg:FDZ84_06455 or nml:Namu_1537 or cms:CMS1434 or pol:Bpro_3969 or pbv:AR543_00465 or lcv:FBA2_05595 or mmar:MODMU_1763 or nah:F5544_18605 or dsh:Dshi_3903 or myn:MyAD_23380 or smy:BJP26_06970 or myn:MyAD_02950 or chon:NIES4102_33450 or mye:AB431_13245 or mva:Mvan_5573 or myn:MyAD_19470 or ppoa:BJK05_12730 or rmr:Rmar_1167 or deu:DBW_1820 or hdl:HALDL1_15560 or mkr:MKOR_21940 or gsn:YC6258_02467 or byi:BYI23_D008690 or lse:F1C12_05490 or hht:F506_02660 or psab:PSAB_23140 or rer:RER_51740 or gph:GEMMAAP_10890 or ndk:I601_3219 or myn:MyAD_09905 or acm:AciX9_0690 or mauu:NCTC10437_05042 or acom:CEW83_03710 or mgo:AFA91_31665 or myn:MyAD_21020 or amd:AMED_4941 or brw:GOP56_10450 or hqi:H9L05_06265 or geb:GM18_3077 or mgro:FZ046_08265 or dwd:DSCW_59070 or mavi:RC58_11765 | -
rxn31276_c: 3-oxoacyl-[acyl-carrier-protein] synthase | Myristoyl-ACP + Malonyl-acyl-carrierprotein- <-> CO2 + 3-oxohexadecanoyl-acp + ACP | cytosol | 2.3.1.179, 2.3.1.180, 2.3.1.41 | cvt:B843_03170 or svl:Strvi_6574 or myn:MyAD_19470 or msm:MSMEG_1204 or mtj:J112_20430 or fjo:Fjoh_4313 | -
rxn34727_c: Fatty-Acyl-Acp Hydrolase (N-C8:0) | Octanoyl-ACP + H2O <-> octanoate + H+ + ACP | cytosol | 3.1.2.-, 3.1.2.14 | smiz:4412673_02811 | -
rxn34719_c: Fatty-Acyl-Acp Hydrolase (N-C10:0) | Decanoyl-ACP + H2O <-> Decanoate + H+ + ACP | cytosol | 3.1.2.-, 3.1.2.14 | smiz:4412673_02811 | -
rxn37968_c: 3.1.2.21-RXN | H2O + Dodecanoyl-ACP <-> ddca + H+ + ACP | cytosol | 3.1.2.14, 3.1.2.21 | smiz:4412673_02811 | -
rxn37965_c: Acetoacetyl-[Acyl-Carrier Protein] Synthase | Acetyl-ACP + Malonyl-acyl-carrierprotein- <-> CO2 + Acetoacetyl-ACP + ACP | cytosol | 2.3.1.179, 2.3.1.180, 2.3.1.41 | cvt:B843_03170 or svl:Strvi_6574 or myn:MyAD_19470 or msm:MSMEG_1204 or mtj:J112_20430 or fjo:Fjoh_4313 | -
rxn31254_c: (3R)-3-Hydroxybutanoyl-[acyl-carrier protein]:NADP+ oxidoreductase | (R)-3-Hydroxybutanoyl-[acyl-carrier protein] + NADP <-> Acetoacetyl-ACP + NADPH | cytosol | 1.1.1.100, 2.3.1.85, 2.3.1.86 | cmi:CMM_1115 or pyg:AWM70_19180 or bsd:BLASA_4409 or rhod:AOT96_05900 or mick:B1A86_00005720 or cvt:B843_03170 or pko:PKOR_18575 or myn:MyAD_04640 or sacg:FDZ84_06455 or nml:Namu_1537 or cms:CMS1434 or pol:Bpro_3969 or pbv:AR543_00465 or lcv:FBA2_05595 or mmar:MODMU_1763 or nah:F5544_18605 or dsh:Dshi_3903 or myn:MyAD_23380 or smy:BJP26_06970 or myn:MyAD_02950 or chon:NIES4102_33450 or mye:AB431_13245 or mva:Mvan_5573 or myn:MyAD_19470 or ppoa:BJK05_12730 or rmr:Rmar_1167 or deu:DBW_1820 or hdl:HALDL1_15560 or mkr:MKOR_21940 or gsn:YC6258_02467 or byi:BYI23_D008690 or lse:F1C12_05490 or hht:F506_02660 or psab:PSAB_23140 or rer:RER_51740 or gph:GEMMAAP_10890 or ndk:I601_3219 or myn:MyAD_09905 or acm:AciX9_0690 or mauu:NCTC10437_05042 or acom:CEW83_03710 or mgo:AFA91_31665 or myn:MyAD_21020 or amd:AMED_4941 or brw:GOP56_10450 or hqi:H9L05_06265 or geb:GM18_3077 or mgro:FZ046_08265 or dwd:DSCW_59070 or mavi:RC58_11765 | -
rxn30096_c: 3-Oxoacyl-[Acyl-Carrier-Protein] Synthase Homolog | hexadecanoyl-acp + H+ + Malonyl-acyl-carrierprotein- <-> 3-Oxostearoyl-[acp] + CO2 + ACP | cytosol | 2.3.1.-, 2.3.1.179, 2.3.1.41 | cvt:B843_03170 or svl:Strvi_6574 or myn:MyAD_19470 or msm:MSMEG_1204 or mtj:J112_20430 or fjo:Fjoh_4313 | -
rxn38490_c: Beta-Ketoacyl-Acp Synthetase | Dodecanoyl-ACP + Malonyl-acyl-carrierprotein- <-> CO2 + 3-oxotetradecanoyl-acp + ACP | cytosol | 2.3.1.179, 2.3.1.180, 2.3.1.41 | cvt:B843_03170 or svl:Strvi_6574 or myn:MyAD_19470 or msm:MSMEG_1204 or mtj:J112_20430 or fjo:Fjoh_4313 | -
rxn38492_c: 3-Oxo-Meristoyl-[Acyl-Carrier Protein] Reductase | HMA + NADP <-> 3-oxotetradecanoyl-acp + NADPH | cytosol | 1.1.1.100, 2.3.1.85, 2.3.1.86 | cmi:CMM_1115 or pyg:AWM70_19180 or bsd:BLASA_4409 or rhod:AOT96_05900 or mick:B1A86_00005720 or cvt:B843_03170 or pko:PKOR_18575 or myn:MyAD_04640 or sacg:FDZ84_06455 or nml:Namu_1537 or cms:CMS1434 or pol:Bpro_3969 or pbv:AR543_00465 or lcv:FBA2_05595 or mmar:MODMU_1763 or nah:F5544_18605 or dsh:Dshi_3903 or myn:MyAD_23380 or smy:BJP26_06970 or myn:MyAD_02950 or chon:NIES4102_33450 or mye:AB431_13245 or mva:Mvan_5573 or myn:MyAD_19470 or ppoa:BJK05_12730 or rmr:Rmar_1167 or deu:DBW_1820 or hdl:HALDL1_15560 or mkr:MKOR_21940 or gsn:YC6258_02467 or byi:BYI23_D008690 or lse:F1C12_05490 or hht:F506_02660 or psab:PSAB_23140 or rer:RER_51740 or gph:GEMMAAP_10890 or ndk:I601_3219 or myn:MyAD_09905 or acm:AciX9_0690 or mauu:NCTC10437_05042 or acom:CEW83_03710 or mgo:AFA91_31665 or myn:MyAD_21020 or amd:AMED_4941 or brw:GOP56_10450 or hqi:H9L05_06265 or geb:GM18_3077 or mgro:FZ046_08265 or dwd:DSCW_59070 or mavi:RC58_11765 | -
rxn38487_c: 3-oxo-dodecanoyl-[acyl-carrier protein] synthase | Decanoyl-ACP + Malonyl-acyl-carrierprotein- <-> CO2 + 3-oxododecanoyl-acp + ACP | cytosol | 2.3.1.179, 2.3.1.180, 2.3.1.41 | cvt:B843_03170 or svl:Strvi_6574 or myn:MyAD_19470 or msm:MSMEG_1204 or mtj:J112_20430 or fjo:Fjoh_4313 | -
rxn38489_c: 3-Oxo-Dodecanoyl-[Acyl-Carrier Protein] Reductase | D-3-Hydroxydodecanoyl-[acp] + NADP <-> 3-oxododecanoyl-acp + NADPH | cytosol | 1.1.1.100, 2.3.1.85, 2.3.1.86 | cmi:CMM_1115 or pyg:AWM70_19180 or bsd:BLASA_4409 or rhod:AOT96_05900 or mick:B1A86_00005720 or cvt:B843_03170 or pko:PKOR_18575 or myn:MyAD_04640 or sacg:FDZ84_06455 or nml:Namu_1537 or cms:CMS1434 or pol:Bpro_3969 or pbv:AR543_00465 or lcv:FBA2_05595 or mmar:MODMU_1763 or nah:F5544_18605 or dsh:Dshi_3903 or myn:MyAD_23380 or smy:BJP26_06970 or myn:MyAD_02950 or chon:NIES4102_33450 or mye:AB431_13245 or mva:Mvan_5573 or myn:MyAD_19470 or ppoa:BJK05_12730 or rmr:Rmar_1167 or deu:DBW_1820 or hdl:HALDL1_15560 or mkr:MKOR_21940 or gsn:YC6258_02467 or byi:BYI23_D008690 or lse:F1C12_05490 or hht:F506_02660 or psab:PSAB_23140 or rer:RER_51740 or gph:GEMMAAP_10890 or ndk:I601_3219 or myn:MyAD_09905 or acm:AciX9_0690 or mauu:NCTC10437_05042 or acom:CEW83_03710 or mgo:AFA91_31665 or myn:MyAD_21020 or amd:AMED_4941 or brw:GOP56_10450 or hqi:H9L05_06265 or geb:GM18_3077 or mgro:FZ046_08265 or dwd:DSCW_59070 or mavi:RC58_11765 | -
rxn30156_c: FabD | H+ + Malonyl-CoA + ACP <-> CoA + Malonyl-acyl-carrierprotein- | cytosol | 2.3.1.39, 2.3.1.85, 2.3.1.86 | cvt:B843_03170 or myn:MyAD_19470 or mrh:MycrhN_4437 or myn:MyAD_06295 or msm:MSMEG_6629 | -
rxn38486_c: 3-oxo-decanoyl-[acyl-carrier protein] synthase | Octanoyl-ACP + Malonyl-acyl-carrierprotein- <-> CO2 + 3-oxodecanoyl-acp + ACP | cytosol | 2.3.1.179, 2.3.1.180, 2.3.1.41 | cvt:B843_03170 or svl:Strvi_6574 or myn:MyAD_19470 or msm:MSMEG_1204 or mtj:J112_20430 or fjo:Fjoh_4313 | -
rxn31255_c: (3R)-3-Hydroxydecanoyl-[acyl-carrier-protein]:NADP+ oxidoreductase | (R)-3-Hydroxydecanoyl-[acyl-carrier protein] + NADP <-> 3-oxodecanoyl-acp + NADPH + H+ | cytosol | 1.1.1.100, 2.3.1.85, 2.3.1.86 | cmi:CMM_1115 or pyg:AWM70_19180 or bsd:BLASA_4409 or rhod:AOT96_05900 or mick:B1A86_00005720 or cvt:B843_03170 or pko:PKOR_18575 or myn:MyAD_04640 or sacg:FDZ84_06455 or nml:Namu_1537 or cms:CMS1434 or pol:Bpro_3969 or pbv:AR543_00465 or lcv:FBA2_05595 or mmar:MODMU_1763 or nah:F5544_18605 or dsh:Dshi_3903 or myn:MyAD_23380 or smy:BJP26_06970 or myn:MyAD_02950 or chon:NIES4102_33450 or mye:AB431_13245 or mva:Mvan_5573 or myn:MyAD_19470 or ppoa:BJK05_12730 or rmr:Rmar_1167 or deu:DBW_1820 or hdl:HALDL1_15560 or mkr:MKOR_21940 or gsn:YC6258_02467 or byi:BYI23_D008690 or lse:F1C12_05490 or hht:F506_02660 or psab:PSAB_23140 or rer:RER_51740 or gph:GEMMAAP_10890 or ndk:I601_3219 or myn:MyAD_09905 or acm:AciX9_0690 or mauu:NCTC10437_05042 or acom:CEW83_03710 or mgo:AFA91_31665 or myn:MyAD_21020 or amd:AMED_4941 or brw:GOP56_10450 or hqi:H9L05_06265 or geb:GM18_3077 or mgro:FZ046_08265 or dwd:DSCW_59070 or mavi:RC58_11765 | -
rxn31225_c: 3-oxoacyl-[acyl-carrier-protein] synthase III, beta-ketoacyl-ACP synthase III / 3-ketoacyl-acyl carrier protein synthase III (KAS III) | Acetyl-CoA + ACP <-> CoA + Acetyl-ACP | cytosol | 2.3.1.179, 2.3.1.180, 2.3.1.38 | cvt:B843_03170 or myn:MyAD_19470 | -
rxn38482_c: 3-oxo-hexanoyl-[acyl-carrier protein] synthase | Butyryl-ACP + Malonyl-acyl-carrierprotein- <-> CO2 + 3-Oxohexanoyl-[acp] + ACP | cytosol | 2.3.1.179, 2.3.1.180, 2.3.1.41 | cvt:B843_03170 or svl:Strvi_6574 or myn:MyAD_19470 or msm:MSMEG_1204 or mtj:J112_20430 or fjo:Fjoh_4313 | -
rxn38484_c: 3-Hydroxyhexanoyl-[Acyl-Carrier Protein] Reductase | D-3-Hydroxyhexanoyl-[acp] + NADP <-> 3-Oxohexanoyl-[acp] + NADPH | cytosol | 1.1.1.100, 2.3.1.85, 2.3.1.86 | cmi:CMM_1115 or pyg:AWM70_19180 or bsd:BLASA_4409 or rhod:AOT96_05900 or mick:B1A86_00005720 or cvt:B843_03170 or pko:PKOR_18575 or myn:MyAD_04640 or sacg:FDZ84_06455 or nml:Namu_1537 or cms:CMS1434 or pol:Bpro_3969 or pbv:AR543_00465 or lcv:FBA2_05595 or mmar:MODMU_1763 or nah:F5544_18605 or dsh:Dshi_3903 or myn:MyAD_23380 or smy:BJP26_06970 or myn:MyAD_02950 or chon:NIES4102_33450 or mye:AB431_13245 or mva:Mvan_5573 or myn:MyAD_19470 or ppoa:BJK05_12730 or rmr:Rmar_1167 or deu:DBW_1820 or hdl:HALDL1_15560 or mkr:MKOR_21940 or gsn:YC6258_02467 or byi:BYI23_D008690 or lse:F1C12_05490 or hht:F506_02660 or psab:PSAB_23140 or rer:RER_51740 or gph:GEMMAAP_10890 or ndk:I601_3219 or myn:MyAD_09905 or acm:AciX9_0690 or mauu:NCTC10437_05042 or acom:CEW83_03710 or mgo:AFA91_31665 or myn:MyAD_21020 or amd:AMED_4941 or brw:GOP56_10450 or hqi:H9L05_06265 or geb:GM18_3077 or mgro:FZ046_08265 or dwd:DSCW_59070 or mavi:RC58_11765 | -
rxn38485_c: 3-oxo-octanoyl-[acyl-carrier protein] synthase | H+ + Hexanoyl-ACP + Malonyl-acyl-carrierprotein- <-> CO2 + 3-oxooctanoyl-acp + ACP | cytosol | 2.3.1.179, 2.3.1.180, 2.3.1.41 | cvt:B843_03170 or svl:Strvi_6574 or myn:MyAD_19470 or msm:MSMEG_1204 or mtj:J112_20430 or fjo:Fjoh_4313 | -
rxn31256_c: (3R)-3-Hydroxyoctanoyl-[acyl-carrier-protein]:NADP+ oxidoreductase | (R)-3-Hydroxyoctanoyl-[acyl-carrier protein] + NADP <-> 3-oxooctanoyl-acp + NADPH + H+ | cytosol | 1.1.1.100, 2.3.1.85, 2.3.1.86 | cmi:CMM_1115 or pyg:AWM70_19180 or bsd:BLASA_4409 or rhod:AOT96_05900 or mick:B1A86_00005720 or cvt:B843_03170 or pko:PKOR_18575 or myn:MyAD_04640 or sacg:FDZ84_06455 or nml:Namu_1537 or cms:CMS1434 or pol:Bpro_3969 or pbv:AR543_00465 or lcv:FBA2_05595 or mmar:MODMU_1763 or nah:F5544_18605 or dsh:Dshi_3903 or myn:MyAD_23380 or smy:BJP26_06970 or myn:MyAD_02950 or chon:NIES4102_33450 or mye:AB431_13245 or mva:Mvan_5573 or myn:MyAD_19470 or ppoa:BJK05_12730 or rmr:Rmar_1167 or deu:DBW_1820 or hdl:HALDL1_15560 or mkr:MKOR_21940 or gsn:YC6258_02467 or byi:BYI23_D008690 or lse:F1C12_05490 or hht:F506_02660 or psab:PSAB_23140 or rer:RER_51740 or gph:GEMMAAP_10890 or ndk:I601_3219 or myn:MyAD_09905 or acm:AciX9_0690 or mauu:NCTC10437_05042 or acom:CEW83_03710 or mgo:AFA91_31665 or myn:MyAD_21020 or amd:AMED_4941 or brw:GOP56_10450 or hqi:H9L05_06265 or geb:GM18_3077 or mgro:FZ046_08265 or dwd:DSCW_59070 or mavi:RC58_11765 | -
rxn05458_c: [Acyl-Carrier-Protein] Acetyltransferase | CoA + H+ + hexadecanoyl-acp <-> Palmitoyl-CoA + ACP | cytosol | - | - | -
rxn38011_c: ACCOACr | ATP + Acetyl-CoA + H2CO3 -> Malonyl-CoA + ADP + Phosphate + H+ | cytosol | 6.4.1.2 | fpla:A4U99_11850 or myv:G155_18585 or mdu:MDUV_27590 or myv:G155_09180 or hel:HELO_2240 or myn:MyAD_19350 or lfr:LC40_0226 | -
rxn31323_c: Fatty-Acid Synthase | (R)-3-Hydroxyoctanoyl-[acyl-carrier protein] <-> (2E)-Octenoyl-[acp] + H2O | cytosol | 2.3.1.85, 2.3.1.86, 4.2.1.58 | cvt:B843_03170 or myn:MyAD_19470 | -
rxn25746_c: Trans Oct-2-Enoyl-[Acp] Reductase | NAD + Octanoyl-ACP <-> NADH + H+ + (2E)-Octenoyl-[acp] | cytosol | 1.3.1.9, 2.3.1.86 | cvt:B843_03170 or aab:A4R43_12615 or myn:MyAD_19470 | -
rxn34718_c: Enoyl-[Acyl-Carrier-Protein] Reductase (Nadph) (N-C8:0) | NADPH + H+ + (2E)-Octenoyl-[acp] <-> NADP + Octanoyl-ACP | cytosol | 1.3.1.10, 1.3.1.39, 2.3.1.85 | aab:A4R43_12615 | -
rxn31326_c: Fatty-Acid Synthase | HMA <-> (2E)-Tetradecenoyl-[acp] + H2O | cytosol | 2.3.1.85, 2.3.1.86, 4.2.1.59 | cvt:B843_03170 or myn:MyAD_19470 | -
rxn31275_c: C-acyltransferase(decarboxylating, oxoacyl- and enoyl-reducing) | NAD + Myristoyl-ACP <-> NADH + 2 H+ + (2E)-Tetradecenoyl-[acp] | cytosol | 1.3.1.9, 2.3.1.86 | cvt:B843_03170 or aab:A4R43_12615 or myn:MyAD_19470 | -
rxn30116_c: C-acyltransferase(decarboxylating, oxoacyl- and enoyl-reducing and | NADP + Myristoyl-ACP <-> NADPH + 2 H+ + (2E)-Tetradecenoyl-[acp] | cytosol | 1.3.1.10, 2.3.1.85 | aab:A4R43_12615 | -
rxn31322_c: Fatty-Acid Synthase | D-3-Hydroxyhexanoyl-[acp] <-> H2O + (2E)-Hexenoyl-[acp] | cytosol | 2.3.1.85, 2.3.1.86, 4.2.1.58 | cvt:B843_03170 or myn:MyAD_19470 | -
rxn25745_c: Trans Hex-2-Enoyl-[Acp]-Reductase | Hexanoyl-ACP + NAD <-> (2E)-Hexenoyl-[acp] + NADH + H+ | cytosol | 1.3.1.9, 2.3.1.86 | cvt:B843_03170 or aab:A4R43_12615 or myn:MyAD_19470 | -
rxn34717_c: Enoyl-[Acyl-Carrier-Protein] Reductase (Nadph) (N-C6:0) | NADPH + H+ + (2E)-Hexenoyl-[acp] <-> NADP + Hexanoyl-ACP | cytosol | 1.3.1.10, 1.3.1.39, 2.3.1.85 | aab:A4R43_12615 | -
rxn31327_c: Fatty-Acid Synthase | 2 H+ + R-3-hydroxypalmitoyl-acyl-carrierprotein- <-> H2O + (2E)-Hexadecenoyl-[acp] | cytosol | 2.3.1.85, 2.3.1.86, 4.2.1.61 | cvt:B843_03170 or myn:MyAD_19470 | -
rxn31277_c: 2enoyl-acp reductase (c16:0) | NAD + hexadecanoyl-acp <-> (2E)-Hexadecenoyl-[acp] + NADH + H+ | cytosol | 1.3.1.9, 2.3.1.86 | cvt:B843_03170 or aab:A4R43_12615 or myn:MyAD_19470 | -
rxn31887_c: Hexadecanoyl-[Acyl-Carrier Protein:Malonyl-Coa | NADPH + H+ + (2E)-Hexadecenoyl-[acp] <-> NADP + hexadecanoyl-acp | cytosol | 1.3.1.10, 2.3.1.85 | aab:A4R43_12615 | -
rxn31324_c: Fatty-Acid Synthase | (R)-3-Hydroxydecanoyl-[acyl-carrier protein] <-> H2O + H+ + (2E)-Decenoyl-[acp] | cytosol | 2.3.1.85, 2.3.1.86, 4.2.1.58 | cvt:B843_03170 or myn:MyAD_19470 | -
rxn31272_c: 2enoyl-acp reductase (c10:0) | NAD + Decanoyl-ACP <-> (2E)-Decenoyl-[acp] + NADH + 2 H+ | cytosol | 1.3.1.9, 2.3.1.86 | cvt:B843_03170 or aab:A4R43_12615 or myn:MyAD_19470 | -
rxn34709_c: Enoyl-[Acyl-Carrier-Protein] Reductase (Nadph) (N-C10:0) | NADPH + 2 H+ + (2E)-Decenoyl-[acp] <-> NADP + Decanoyl-ACP | cytosol | 1.3.1.10, 2.3.1.85 | aab:A4R43_12615 | -
rxn31321_c: Crotonoyl-[Acyl-Carrier-Protein] Hydratase | (R)-3-Hydroxybutanoyl-[acyl-carrier protein] <-> H2O + But-2-enoyl-[acyl-carrier protein] | cytosol | 4.2.1.58 | cvt:B843_03170 or myn:MyAD_19470 | -
rxn31253_c: 2enoyl-acp reductase (c4:0) | Butyryl-ACP + NAD <-> But-2-enoyl-[acyl-carrier protein] + NADH + 2 H+ | cytosol | 1.3.1.9, 2.3.1.86 | cvt:B843_03170 or aab:A4R43_12615 or myn:MyAD_19470 | -
rxn34716_c: Enoyl-[Acyl-Carrier-Protein] Reductase (Nadph) (N-C4:0) | NADPH + 2 H+ + But-2-enoyl-[acyl-carrier protein] <-> NADP + Butyryl-ACP | cytosol | 1.3.1.10 | aab:A4R43_12615 | -
rxn31325_c: Fatty-Acid Synthase | D-3-Hydroxydodecanoyl-[acp] <-> H2O + (2E)-Dodecenoyl-[acp] | cytosol | 2.3.1.85, 2.3.1.86, 4.2.1.58 | cvt:B843_03170 or myn:MyAD_19470 | -
rxn25749_c: Trans Dodec-2-Enoyl-[Acp] Reductase | NAD + Dodecanoyl-ACP <-> (2E)-Dodecenoyl-[acp] + NADH + 2 H+ | cytosol | 1.3.1.9, 2.3.1.86 | cvt:B843_03170 or aab:A4R43_12615 or myn:MyAD_19470 | -
rxn34710_c: Enoyl-[Acyl-Carrier-Protein] Reductase (Nadph) (N-C12:0) | NADPH + 2 H+ + (2E)-Dodecenoyl-[acp] <-> NADP + Dodecanoyl-ACP | cytosol | 1.3.1.10, 1.3.1.39, 2.3.1.85 | aab:A4R43_12615 | -
rxn37337_c: Acyl-Coenzyme A Ligase | Palmitate + ATP + CoA -> PPi + AMP + H+ + Palmitoyl-CoA | cytosol | 6.2.1.3 | mmv:MYCMA_1893 or actw:F7P10_00140 or mpa:MAP_3601 or mdx:BTO20_33525 or pdr:H681_12310 or hhg:XM38_014270 or bgm:CAL15_20670 or atm:ANT_28660 or fre:Franean1_2941 or pset:THL1_3625 or mdx:BTO20_13495 or nah:F5544_19270 or bli:BL01325 or kur:ASO14_1651 or asoc:CB4_02826 or bih:BIP78_0260 or myn:MyAD_02760 or rme:Rmet_2525 or gta:BCM27_01995 or aoi:AORI_6599 or nno:NONO_c38320 or cgl:NCgl0279 or bma:BMA1134 or kal:KALB_7823 or rrs:RoseRS_2094 or mva:Mvan_0943 or prs:B9H02_08750 | -

Genes: cmi:CMM_1115, pyg:AWM70_19180, bsd:BLASA_4409, rhod:AOT96_05900, mick:B1A86_00005720, cvt:B843_03170, pko:PKOR_18575, myn:MyAD_04640, sacg:FDZ84_06455, nml:Namu_1537, cms:CMS1434, pol:Bpro_3969, pbv:AR543_00465, lcv:FBA2_05595, mmar:MODMU_1763, nah:F5544_18605, dsh:Dshi_3903, myn:MyAD_23380, smy:BJP26_06970, myn:MyAD_02950, chon:NIES4102_33450, mye:AB431_13245, mva:Mvan_5573, myn:MyAD_19470, ppoa:BJK05_12730, rmr:Rmar_1167, deu:DBW_1820, hdl:HALDL1_15560, mkr:MKOR_21940, gsn:YC6258_02467, byi:BYI23_D008690, lse:F1C12_05490, hht:F506_02660, psab:PSAB_23140, rer:RER_51740, gph:GEMMAAP_10890, ndk:I601_3219, myn:MyAD_09905, acm:AciX9_0690, mauu:NCTC10437_05042, acom:CEW83_03710, mgo:AFA91_31665, myn:MyAD_21020, amd:AMED_4941, brw:GOP56_10450, hqi:H9L05_06265, geb:GM18_3077, mgro:FZ046_08265, dwd:DSCW_59070, mavi:RC58_11765, fpla:A4U99_11850, myv:G155_18585, mdu:MDUV_27590, myv:G155_09180, hel:HELO_2240, myn:MyAD_19350, lfr:LC40_0226, smiz:4412673_02811, svl:Strvi_6574, msm:MSMEG_1204, mtj:J112_20430, fjo:Fjoh_4313, aab:A4R43_12615, mrh:MycrhN_4437, myn:MyAD_06295, msm:MSMEG_6629, mmv:MYCMA_1893, actw:F7P10_00140, mpa:MAP_3601, mdx:BTO20_33525, pdr:H681_12310, hhg:XM38_014270, bgm:CAL15_20670, atm:ANT_28660, fre:Franean1_2941, pset:THL1_3625, mdx:BTO20_13495, nah:F5544_19270, bli:BL01325, kur:ASO14_1651, asoc:CB4_02826, bih:BIP78_0260, myn:MyAD_02760, rme:Rmet_2525, gta:BCM27_01995, aoi:AORI_6599, nno:NONO_c38320, cgl:NCgl0279, bma:BMA1134, kal:KALB_7823, rrs:RoseRS_2094, mva:Mvan_0943, prs:B9H02_08750